MapMan bin: Vesicle trafficking > post-Golgi trafficking > vesicle tethering > TRAPP-III-complex-specific components > component TRAPPC8/TRS85
Species: Triticum aestivum
Database: MapMan bin assignment (PLAZA 5.0)
Identifier: 22.3.4.7.1
Parent bin: Vesicle trafficking > post-Golgi trafficking > vesicle tethering > TRAPP-III-complex-specific components

Genes assigned to this bin (2):
- LOC123113587 (trafficking protein particle complex subunit 8)
- LOC123105327 (trafficking protein particle complex subunit 8)
